# RNA biosynthesis > RNA polymerase II-dependent transcription > transcription co-activation > MEDIATOR complex > head module

Organism: Brassica napus
Source: MapMan bin assignment (PLAZA 5.0)

RNA biosynthesis > RNA polymerase II-dependent transcription > transcription co-activation > MEDIATOR complex > head module > component MED6 (2):
A05p27250 C05p42110

RNA biosynthesis > RNA polymerase II-dependent transcription > transcription co-activation > MEDIATOR complex > head module > component MED30 (4):
- C09p09360
- C03p62960
- A09p08280
- A06p30110

RNA biosynthesis > RNA polymerase II-dependent transcription > transcription co-activation > MEDIATOR complex > head module > component MED8 (6):
A06p43310, A09p24080, C04p14790, C07p33640, C09p24010, C09p30960

RNA biosynthesis > RNA polymerase II-dependent transcription > transcription co-activation > MEDIATOR complex > head module > component MED11 (5):
- A05p44570
- BNapus_Darmor_BZH_scaffold_119p00050
- BNapus_Darmor_BZH_scaffold_97p00380
- C09p75160
- BNapus_Darmor_BZH_scaffold_133p00040

RNA biosynthesis > RNA polymerase II-dependent transcription > transcription co-activation > MEDIATOR complex > head module > component MED17 (2):
- A03p09900
- C03p11480

RNA biosynthesis > RNA polymerase II-dependent transcription > transcription co-activation > MEDIATOR complex > head module > component MED18 (2):
- A04p16850
- C04p51430

RNA biosynthesis > RNA polymerase II-dependent transcription > transcription co-activation > MEDIATOR complex > head module > component MED19 (7):
A10p20230 C03p06380 C09p56820 C09p64660 A10p25570 A03p05470 A01p32510

RNA biosynthesis > RNA polymerase II-dependent transcription > transcription co-activation > MEDIATOR complex > head module > component MED20 (3):
- C04p23290
- C08p34050
- A07p18760

RNA biosynthesis > RNA polymerase II-dependent transcription > transcription co-activation > MEDIATOR complex > head module > component MED22 (2):
- C05p14630
- A06p12360

RNA biosynthesis > RNA polymerase II-dependent transcription > transcription co-activation > MEDIATOR complex > head module > component MED28 (2):
C08p28130 A09p45940

Identifier: 15.3.4.4.1
Parent bin: RNA biosynthesis > RNA polymerase II-dependent transcription > transcription co-activation > MEDIATOR complex
Child terms with annotated genes: RNA biosynthesis > RNA polymerase II-dependent transcription > transcription co-activation > MEDIATOR complex > head module > component MED6 (2); RNA biosynthesis > RNA polymerase II-dependent transcription > transcription co-activation > MEDIATOR complex > head module > component MED30 (4); RNA biosynthesis > RNA polymerase II-dependent transcription > transcription co-activation > MEDIATOR complex > head module > component MED8 (6); RNA biosynthesis > RNA polymerase II-dependent transcription > transcription co-activation > MEDIATOR complex > head module > component MED11 (5); RNA biosynthesis > RNA polymerase II-dependent transcription > transcription co-activation > MEDIATOR complex > head module > component MED17 (2); RNA biosynthesis > RNA polymerase II-dependent transcription > transcription co-activation > MEDIATOR complex > head module > component MED18 (2); RNA biosynthesis > RNA polymerase II-dependent transcription > transcription co-activation > MEDIATOR complex > head module > component MED19 (7); RNA biosynthesis > RNA polymerase II-dependent transcription > transcription co-activation > MEDIATOR complex > head module > component MED20 (3); RNA biosynthesis > RNA polymerase II-dependent transcription > transcription co-activation > MEDIATOR complex > head module > component MED22 (2); RNA biosynthesis > RNA polymerase II-dependent transcription > transcription co-activation > MEDIATOR complex > head module > component MED28 (2)
